Propanoate metabolism - Caulobacter inopinatus
KEGG pathway ciw00640
Organism: Caulobacter inopinatus (Prokaryotes > Bacteria > Alphaproteobacteria > Caulobacter)
The steps and any description are KEGG's general ones. This genome's genes are matched to them by orthology.
Only part of this genome's gene assignments is listed here.
Class: Metabolism > Carbohydrate metabolism

[Reactions]
* (R)-Methylmalonyl-CoA <=> Succinyl-CoA (R00833, EC 5.4.99.2). Catalysed by methylmalonyl-CoA mutase: scpA (ABOZ73_01780).
* Propanoyl-CoA <=> Propionyladenylate. Propionyladenylate + CoA <=> AMP + Propanoyl-CoA (R00926, EC 6.2.1.1). Catalysed by acetyl-CoA synthetase: acs (ABOZ73_10715).
* Propionyladenylate <=> Propanoate. ATP + Propanoate <=> Diphosphate + Propionyladenylate (R01354, EC 6.2.1.1). Catalysed by acetyl-CoA synthetase: acs.
* Enzyme N6-(dihydrolipoyl)lysine => Enzyme N6-(lipoyl)lysine. Enzyme N6-(dihydrolipoyl)lysine + NAD+ <=> Enzyme N6-(lipoyl)lysine + NADH + H+ (R07618, EC 1.8.1.4). Catalysed by dihydrolipoyl dehydrogenase: lpdA (ABOZ73_12460), lpdA (ABOZ73_19140).
* Acetyl-CoA => Malonyl-CoA. ATP + Acetyl-CoA + HCO3- <=> ADP + Orthophosphate + Malonyl-CoA (R00742, EC 6.4.1.2). Catalysed by acetyl-CoA carboxylase, biotin carboxylase subunit: accC (ABOZ73_01210).
* Succinate <=> Succinyl-CoA. ATP + Succinate + CoA <=> ADP + Orthophosphate + Succinyl-CoA (R00405, EC 6.2.1.5). Catalysed by succinyl-CoA synthetase alpha subunit: sucD (ABOZ73_12435); succinyl-CoA synthetase beta subunit: sucC (ABOZ73_12430).
